MapMan bin: Vesicle trafficking > exocytic trafficking > Exocyst complex > component EXO84
Species: Triticum turgidum
Database: MapMan bin assignment (PLAZA 5.0)
Identifier: 22.5.1.8
Parent bin: Vesicle trafficking > exocytic trafficking > Exocyst complex

Genes assigned to this bin (7):
TRITD2Av1G072670, TRITD2Av1G128590, TRITD2Bv1G082300, TRITD2Bv1G117260, TRITD5Av1G224090, TRITD5Bv1G223440, TRITD7Av1G010830
